[NiFe] hydrogenase maturation in Clostridium amylolyticum

Class: Protein modification. Proteins placed by automatic annotation (unreviewed entries).

Member. Genes: SAMN05444401_3525 (A0A1M6KX33)
  C-terminal L-cysteinyl-[HypE protein] + carbamoyl phosphate + ATP + H2O = C-terminal S-carboxamide-L-cysteinyl-[HypE protein] + AMP + phosphate + diphosphate + H(+) [RHEA:55636]
